Nutrient uptake > metal homeostasis > iron > chelation-based strategy uptake > ferric cation-chelator transporter (YSL)
Asparagus officinalis, MapMan bin assignment (PLAZA 5.0)

Identifier: 25.4.2.2.2
Parent bin: Nutrient uptake > metal homeostasis > iron > chelation-based strategy uptake

Genes assigned to this bin (5):
evm.TU.AsparagusV1_01.1171.V1.1, evm.TU.AsparagusV1_02.1119.V1.1, evm.TU.AsparagusV1_04.1636.V1.1, evm.TU.AsparagusV1_04.3390.V1.1, evm.TU.AsparagusV1_08.43.V1.1
